# Carbohydrate metabolism > galactose metabolism > D-galactokinase

Organism: Punica granatum
Source: MapMan bin assignment (PLAZA 5.0)

Genes assigned to this bin (2):
- PGR004G2289
- PGR031G2439

Identifier: 3.7.1
Parent bin: Carbohydrate metabolism > galactose metabolism
